Tricin biosynthesis

Organism: Cicer arietinum
Source: Plant Reactome R-CAR-9609573; GO: flavonoid biosynthetic process (GO:0009813)

Inferred computationally, by protein orthology, from the curated rice pathway; names of forms and residue numbers follow that pathway's proteins.

Part of: Secondary metabolism

Steps (the source gives no order; links and order are inferred where one step's product is used by another):

Step 1: Desaturation of Naringenin
naringenin + 2OG + O2 -> apigenin + SUCCA + H2O + CO2
Takes place in: cytosol
Catalysed by: Homologues of CYP93G1, flavone synthase activity (EC 1.14.20.5)
Where:
  naringenin = (S)-naringenin
  2OG = 2-oxoglutarate(2-)
  SUCCA = succinate(2-)
  Homologues of CYP93G1 = any of Ca_16721, Ca_14218, Ca_14219
Followed by: step 2

Step 2: Conversion of apigenein to luteolin
NADPH + apigenin + O2 -> H2O + luteolin + NADP+
Takes place in: cytosol
Followed by: step 3

Step 3: Conversion of luteolin to chrysoeriol
luteolin + AdoMet -> Chrysoeriol + AdoHcy
Takes place in: cytosol
Where:
  AdoMet = S-adenosyl-L-methionine zwitterion
  Chrysoeriol = 4',5,7-trihydroxy-3'-methoxyflavone
  AdoHcy = S-adenosyl-L-homocysteine zwitterion
Followed by: step 4

Step 4: Conversion of chrysoeriol to selgin
Chrysoeriol + O2 + NADPH -> H2O + Selgin + NADP+
Takes place in: cytosol
Catalysed by: Homologues of CYP75B4 [endoplasmic reticulum membrane], flavonoid 3'-monooxygenase activity (EC 1.14.14.82)
Where:
  Selgin = 3'-O-methyltricetin
  Homologues of CYP75B4 = any of Ca_24878, Ca_13196, Ca_18985
Followed by: step 5

Step 5: Conversion of selgin to tricin
Selgin + AdoMet -> Tricin + AdoHcy
Takes place in: cytosol
Catalysed by: Homologues of ROMT-9, obsolete luteolin O-methyltransferase activity (EC 2.1.1.42)
Where:
  Tricin = 3',5'-di-O-methyltricetin
  Homologues of ROMT-9 = any of Ca_01363, Ca_07711, Ca_01364, Ca_12324

Genes (10): Ca_01363, Ca_01364, Ca_07711, Ca_12324, Ca_13196, Ca_14218, Ca_14219, Ca_16721, Ca_18985, Ca_24878